Organism: Donghicola tyrosinivorans. Proteins placed by automatic annotation (unreviewed entries).

Member: preQ1 synthase (EC 1.7.1.13). Genes: queF (CLV74_11535, A0A2T0WFY2)
  7-aminomethyl-7-carbaguanine + 2 NADP(+) = 7-cyano-7-carbaguanine + 2 NADPH + 3 H(+) [RHEA:13409]
Member: tRNA-guanosine(34) preQ1 transglycosylase (EC 2.4.2.29). Genes: tgt (CLV74_101215, A0A2T0X5E5)
  7-aminomethyl-7-carbaguanine + guanosine(34) in tRNA = 7-aminomethyl-7-carbaguanosine(34) in tRNA + guanine [RHEA:24104]
Member: S-adenosylmethionine:tRNA ribosyltransferase-isomerase (EC 2.4.99.17). Genes: queA (CLV74_101245, A0A2T0X5A3)
  7-aminomethyl-7-carbaguanosine(34) in tRNA + S-adenosyl-L-methionine = epoxyqueuosine(34) in tRNA + adenine + L-methionine + 2 H(+) [RHEA:32155]
Member: epoxyqueuosine reductase (EC 1.17.99.6). Genes: queG (CLV74_103250, A0A2T0WYJ1)
  epoxyqueuosine(34) in tRNA + AH2 = queuosine(34) in tRNA + A + H2O [RHEA:32159]

Pathway: tRNA-queuosine biosynthesis (trna modification) in Donghicola tyrosinivorans.
